Pathway: Citrate cycle (TCA cycle) - Mugil cephalus (flathead mullet)
KEGG pathway mcep00020
Organism: Mugil cephalus (flathead mullet) (Eukaryotes > Animals > Fishes > other Teleostei)
Projected from a reference pathway through KEGG orthologs, so not all of it need apply to this organism.
Class: Metabolism > Carbohydrate metabolism

The citrate cycle (TCA cycle, Krebs cycle) is an important aerobic pathway for the final steps of the oxidation of carbohydrates and fatty acids. The cycle starts with acetyl-CoA, the activated form of acetate, derived from glycolysis and pyruvate oxidation for carbohydrates and from beta oxidation of fatty acids. The two-carbon acetyl group in acetyl-CoA is transferred to the four-carbon compound of oxaloacetate to form the six-carbon compound of citrate. In a series of reactions two carbons in citrate are oxidized to CO2 and the reaction pathway supplies NADH for use in the oxidative phosphorylation and other metabolic processes. The pathway also supplies important precursor metabolites including 2-oxoglutarate. At the end of the cycle the remaining four-carbon part is transformed back to oxaloacetate. According to the genome sequence data, many organisms seem to lack genes for the full cycle, but contain genes for specific segments.

[Citrate cycle (TCA cycle, Krebs cycle) (module M00009, complete in this genome)]
1) Acetyl-CoA + Oxaloacetate <=> Citrate. Citrate + CoA <=> Acetyl-CoA + H2O + Oxaloacetate (R00351, EC 2.3.3.1). Catalysed by citrate synthase: cs (125024118).
2) Citrate <=> Isocitrate. Citrate <=> cis-Aconitate + H2O (R01325, EC 4.2.1.3). Catalysed by aconitate hydratase: 124997453, aco1 (125015169), aco2 (125022821). Then: Isocitrate <=> cis-Aconitate + H2O (R01900, EC 4.2.1.3). Catalysed by aconitate hydratase: 124997453, aco1, aco2. Alternatively: Citrate <=> Isocitrate (R01324, EC 4.2.1.3). Catalysed by aconitate hydratase: 124997453, aco1, aco2.
3) Isocitrate => 2-Oxoglutarate. Isocitrate + NADP+ <=> Oxalosuccinate + NADPH + H+ (R01899, EC 1.1.1.42). Catalysed by isocitrate dehydrogenase: 125005664, idh2 (125014582), idh1 (125017868). Then: Oxalosuccinate <=> 2-Oxoglutarate + CO2 (R00268, EC 1.1.1.42). Catalysed by isocitrate dehydrogenase: 125005664, idh2, idh1. Alternatively: Isocitrate + NADP+ <=> 2-Oxoglutarate + CO2 + NADPH + H+ (R00267, EC 1.1.1.42). Catalysed by isocitrate dehydrogenase: 125005664, idh2, idh1. Alternatively: Isocitrate + NAD+ <=> 2-Oxoglutarate + CO2 + NADH + H+ (R00709, EC 1.1.1.41). Catalysed by isocitrate dehydrogenase (NAD+): 125005569, idh3b (125006743), idh3g (125007780), idh3a (125015257), 125015532.
4) 2-Oxoglutarate + Enzyme N6-(lipoyl)lysine => [Dihydrolipoyllysine-residue succinyltransferase] S-succinyldihydrolipoyllysine. 2-Oxoglutarate + Thiamin diphosphate <=> 3-Carboxy-1-hydroxypropyl-ThPP + CO2 (R00621, EC 1.2.4.2). Catalysed by 2-oxoglutarate dehydrogenase E1 component: ogdhb (124996847), ogdha (125011838), ogdhl (125018531). Then: 3-Carboxy-1-hydroxypropyl-ThPP + Enzyme N6-(lipoyl)lysine <=> [Dihydrolipoyllysine-residue succinyltransferase] S-succinyldihydrolipoyllysine + Thiamin diphosphate (R03316, EC 1.2.4.2). Catalysed by 2-oxoglutarate dehydrogenase E1 component: ogdhb, ogdha, ogdhl. Alternatively: 2-Oxoglutarate + Enzyme N6-(lipoyl)lysine <=> [Dihydrolipoyllysine-residue succinyltransferase] S-succinyldihydrolipoyllysine + CO2 (R01700, EC 1.2.4.2). Catalysed by 2-oxoglutarate dehydrogenase E1 component: ogdhb, ogdha, ogdhl.
5) [Dihydrolipoyllysine-residue succinyltransferase] S-succinyldihydrolipoyllysine <=> Succinyl-CoA + Enzyme N6-(dihydrolipoyl)lysine. Succinyl-CoA + Enzyme N6-(dihydrolipoyl)lysine <=> CoA + [Dihydrolipoyllysine-residue succinyltransferase] S-succinyldihydrolipoyllysine (R02570, EC 2.3.1.61). Catalysed by 2-oxoglutarate dehydrogenase E2 component (dihydrolipoamide succinyltransferase): 124998717, dlst (125024179).
6) Enzyme N6-(dihydrolipoyl)lysine <=> Enzyme N6-(lipoyl)lysine. Enzyme N6-(dihydrolipoyl)lysine + NAD+ <=> Enzyme N6-(lipoyl)lysine + NADH + H+ (R07618, EC 1.8.1.4). Catalysed by dihydrolipoyl dehydrogenase: dldh (125014961).
7) Succinyl-CoA <=> Succinate. GTP + Succinate + CoA <=> GDP + Orthophosphate + Succinyl-CoA (R00432, EC 6.2.1.4). Catalysed by succinyl-CoA synthetase alpha subunit: suclg1 (125004548); succinyl-CoA synthetase beta subunit: suclg2 (125007168), sucla2 (125017522). Alternatively: ITP + Succinate + CoA <=> IDP + Orthophosphate + Succinyl-CoA (R00727, EC 6.2.1.4). Catalysed by succinyl-CoA synthetase alpha subunit: suclg1; succinyl-CoA synthetase beta subunit: suclg2, sucla2.
8) Succinate <=> Fumarate. Quinone + Succinate <=> Hydroquinone + Fumarate (R02164, EC 1.3.5.1). Catalysed by succinate dehydrogenase (ubiquinone) flavoprotein subunit: sdha (125016340); succinate dehydrogenase (ubiquinone) iron-sulfur subunit: sdhb (125007286), 125014338; succinate dehydrogenase (ubiquinone) cytochrome b560 subunit: sdhc (125010079); succinate dehydrogenase (ubiquinone) membrane anchor subunit: sdhdb (125013591).
9) Fumarate <=> (S)-Malate. (S)-Malate <=> Fumarate + H2O (R01082, EC 4.2.1.2). Catalysed by fumarate hydratase, class II: fh (125009779).
10) (S)-Malate <=> Oxaloacetate. (S)-Malate + NAD+ <=> Oxaloacetate + NADH + H+ (R00342, EC 1.1.1.37). Catalysed by malate dehydrogenase: 125003567, mdh1ab (125019339); malate dehydrogenase: mdh2 (125015753).

[Pyruvate oxidation, pyruvate => acetyl-CoA (module M00307, complete in this genome)]
1) Pyruvate + Thiamin diphosphate => 2-(alpha-Hydroxyethyl)thiamine diphosphate. Pyruvate + Thiamin diphosphate <=> 2-(alpha-Hydroxyethyl)thiamine diphosphate + CO2 (R00014, EC 1.2.4.1). Catalysed by pyruvate dehydrogenase E1 component subunit alpha: 124995382, pdha1a (125020901); pyruvate dehydrogenase E1 component subunit beta: pdhb (125006310).
2) 2-(alpha-Hydroxyethyl)thiamine diphosphate + Enzyme N6-(lipoyl)lysine <=> [Dihydrolipoyllysine-residue acetyltransferase] S-acetyldihydrolipoyllysine + Thiamin diphosphate (R03270, EC 1.2.4.1). Catalysed by pyruvate dehydrogenase E1 component subunit alpha: 124995382, pdha1a; pyruvate dehydrogenase E1 component subunit beta: pdhb.
3) [Dihydrolipoyllysine-residue acetyltransferase] S-acetyldihydrolipoyllysine <=> Acetyl-CoA + Enzyme N6-(dihydrolipoyl)lysine. Acetyl-CoA + Enzyme N6-(dihydrolipoyl)lysine <=> CoA + [Dihydrolipoyllysine-residue acetyltransferase] S-acetyldihydrolipoyllysine (R02569, EC 2.3.1.12). Catalysed by pyruvate dehydrogenase E2 component (dihydrolipoyllysine-residue acetyltransferase): dlat (125021051).
* Alternative to steps 1-3: Pyruvate => Acetyl-CoA. Pyruvate + CoA + NAD+ <=> Acetyl-CoA + CO2 + NADH + H+ (R00209, EC 1.2.1.104). Catalysed by pyruvate dehydrogenase E1 component subunit alpha: 124995382, pdha1a; pyruvate dehydrogenase E1 component subunit beta: pdhb; dihydrolipoyl dehydrogenase: dldh; pyruvate dehydrogenase E2 component (dihydrolipoyllysine-residue acetyltransferase): dlat.
4) Enzyme N6-(dihydrolipoyl)lysine <=> Enzyme N6-(lipoyl)lysine. Reaction R07618 (dldh), as in step 6 of module M00009.

[Further reactions]
* Acetyl-CoA + Oxaloacetate <=> Citrate. ATP + Citrate + CoA <=> ADP + Orthophosphate + Acetyl-CoA + Oxaloacetate (R00352, EC 2.3.3.8). Catalysed by ATP citrate (pro-S)-lyase: aclya (124998451), aclyb (125022626).
* Oxaloacetate => Phosphoenolpyruvate. GTP + Oxaloacetate <=> GDP + Phosphoenolpyruvate + CO2 (R00431, EC 4.1.1.32). Catalysed by phosphoenolpyruvate carboxykinase (GTP): pck2 (124995700), pck1 (125007432).
* Oxaloacetate => Phosphoenolpyruvate. ITP + Oxaloacetate <=> IDP + Phosphoenolpyruvate + CO2 (R00726, EC 4.1.1.32). Catalysed by phosphoenolpyruvate carboxykinase (GTP): pck2, pck1.
* Pyruvate => Oxaloacetate. ATP + Pyruvate + HCO3- <=> ADP + Orthophosphate + Oxaloacetate (R00344, EC 6.4.1.1). Catalysed by pyruvate carboxylase: 125005809.

[Compounds on the reference map, across all species]
Pyruvate; Acetyl-CoA; 2-Oxoglutarate; Oxaloacetate; Succinate; Thiamin diphosphate; Phosphoenolpyruvate; Succinyl-CoA; Fumarate; (S)-Malate; Citrate; Isocitrate; cis-Aconitate; 2-(alpha-Hydroxyethyl)thiamine diphosphate; Oxalosuccinate; 3-Carboxy-1-hydroxypropyl-ThPP; Enzyme N6-(lipoyl)lysine; Enzyme N6-(dihydrolipoyl)lysine; [Dihydrolipoyllysine-residue succinyltransferase] S-succinyldihydrolipoyllysine; [Dihydrolipoyllysine-residue acetyltransferase] S-acetyldihydrolipoyllysine

[Modules complete in this genome]
* Citrate cycle, first carbon oxidation, oxaloacetate => 2-oxoglutarate (M00010)
* Citrate cycle, second carbon oxidation, 2-oxoglutarate => oxaloacetate (M00011)
* Gluconeogenesis, oxaloacetate => fructose-6P (M00003)
* Citrate cycle (TCA cycle, Krebs cycle) (M00009)
* Pyruvate oxidation, pyruvate => acetyl-CoA (M00307)

[Related pathways]
* Glycolysis / Gluconeogenesis; Ascorbate and aldarate metabolism; Fatty acid biosynthesis; Fatty acid elongation; Fatty acid degradation; Oxidative phosphorylation; Arginine biosynthesis; Alanine, aspartate and glutamate metabolism; Valine, leucine and isoleucine degradation; Tyrosine metabolism; D-Amino acid metabolism; Glyoxylate and dicarboxylate metabolism
